A KEGG organism pathway
Organism: Phaeobacter sp. G2 (Prokaryotes > Bacteria > Alphaproteobacteria > Phaeobacter)
Projected from a reference pathway through KEGG orthologs, so not all of it need apply to this organism.

[Reaction sequence 1]
1) D-Fructose 6-phosphate => D-Glucosamine 6-phosphate. L-Glutamine + D-Fructose 6-phosphate <=> L-Glutamate + D-Glucosamine 6-phosphate (R00768, EC 2.6.1.16). Catalysed by glutamine---fructose-6-phosphate transaminase (isomerizing): glmS (N1037_09280).
2) D-Glucosamine 6-phosphate <=> alpha-D-Glucosamine 1-phosphate. alpha-D-Glucosamine 1-phosphate <=> D-Glucosamine 6-phosphate (R02060, EC 5.4.2.10). Catalysed by phosphoglucosamine mutase: glmM (N1037_21720).
3) alpha-D-Glucosamine 1-phosphate => N-Acetyl-alpha-D-glucosamine 1-phosphate. Acetyl-CoA + alpha-D-Glucosamine 1-phosphate <=> CoA + N-Acetyl-alpha-D-glucosamine 1-phosphate (R05332, EC 2.3.1.157). Catalysed by bifunctional UDP-N-acetylglucosamine pyrophosphorylase / glucosamine-1-phosphate N-acetyltransferase: glmU (N1037_09285).
4) N-Acetyl-alpha-D-glucosamine 1-phosphate => UDP-N-acetyl-alpha-D-glucosamine. UTP + N-Acetyl-alpha-D-glucosamine 1-phosphate <=> Diphosphate + UDP-N-acetyl-alpha-D-glucosamine (R00416, EC 2.7.7.23). Catalysed by bifunctional UDP-N-acetylglucosamine pyrophosphorylase / glucosamine-1-phosphate N-acetyltransferase: glmU.
5) UDP-N-acetyl-alpha-D-glucosamine => UDP-N-acetyl-3-(1-carboxyvinyl)-D-glucosamine. Phosphoenolpyruvate + UDP-N-acetyl-alpha-D-glucosamine <=> UDP-N-acetyl-3-(1-carboxyvinyl)-D-glucosamine + Orthophosphate (R00660, EC 2.5.1.7). Catalysed by UDP-N-acetylglucosamine 1-carboxyvinyltransferase: murA (N1037_18905).
6) UDP-N-acetyl-3-(1-carboxyvinyl)-D-glucosamine => UDP-N-acetylmuramate. UDP-N-acetylmuramate + NAD+ <=> UDP-N-acetyl-3-(1-carboxyvinyl)-D-glucosamine + NADH + H+ (R03191, EC 1.3.1.98). Catalysed by UDP-N-acetylmuramate dehydrogenase: murB (N1037_09010). Alternatively: UDP-N-acetylmuramate + NADP+ <=> UDP-N-acetyl-3-(1-carboxyvinyl)-D-glucosamine + NADPH + H+ (R03192, EC 1.3.1.98). Catalysed by UDP-N-acetylmuramate dehydrogenase: murB.

[Reaction sequence 2]
1) alpha-D-Glucose => alpha-D-Glucose 6-phosphate. ATP + alpha-D-Glucose <=> ADP + alpha-D-Glucose 6-phosphate (R01786, EC 2.7.1.2). Catalysed by glucokinase: N1037_07770.
2) alpha-D-Glucose 6-phosphate <=> D-Glucose 1-phosphate. D-Glucose 1-phosphate <=> alpha-D-Glucose 6-phosphate (R00959, EC 5.4.2.2). Catalysed by phosphomannomutase / phosphoglucomutase: N1037_16085.
3) D-Glucose 1-phosphate <=> UDP-glucose. UTP + D-Glucose 1-phosphate <=> Diphosphate + UDP-glucose (R00289, EC 2.7.7.9). Catalysed by UTP--glucose-1-phosphate uridylyltransferase: N1037_00535.

[Reaction sequence 3]
1) D-Fructose 6-phosphate <=> D-Mannose 6-phosphate. D-Mannose 6-phosphate <=> D-Fructose 6-phosphate (R00772, EC 5.3.1.8). Catalysed by mannose-1-phosphate guanylyltransferase / mannose-6-phosphate isomerase: N1037_22330.
2) D-Mannose 6-phosphate <=> D-Mannose 1-phosphate (R01818, EC 5.4.2.8). Catalysed by phosphomannomutase / phosphoglucomutase: N1037_16085.
3) D-Mannose 1-phosphate <=> GDP-mannose. GTP + D-Mannose 1-phosphate <=> Diphosphate + GDP-mannose (R00885, EC 2.7.7.13). Catalysed by mannose-1-phosphate guanylyltransferase / mannose-6-phosphate isomerase: N1037_22330.

[Reaction sequence 4]
1) UDP-glucose => UDP-glucuronate. UDP-glucose + H2O + 2 NAD+ <=> UDP-glucuronate + 2 NADH + 2 H+ (R00286, EC 1.1.1.22). Catalysed by UDPglucose 6-dehydrogenase: N1037_21790, N1037_22370.
2) UDP-glucuronate <=> UDP-D-galacturonate (R01385, EC 5.1.3.6). Catalysed by UDP-glucuronate 4-epimerase: N1037_22405.

[Reaction sequence 5]
1) UDP-glucose <=> UDP-alpha-D-galactose (R00291, EC 5.1.3.2). Catalysed by UDP-glucose 4-epimerase: galE (N1037_00530), N1037_07745, N1037_21610.
2) UDP-alpha-D-galactose <=> UDP-alpha-D-galactofuranose (R00505, EC 5.4.99.9). Catalysed by UDP-galactopyranose mutase: glf (N1037_21580).

[Reaction sequence 6 (genes listed for only part of it)]
1) 1,6-Anhydro-N-acetyl-beta-muramate => N-Acetylmuramic acid 6-phosphate. ATP + 1,6-Anhydro-N-acetyl-beta-muramate + H2O <=> ADP + N-Acetylmuramic acid 6-phosphate (R12755, EC 2.7.1.170). Catalysed by anhydro-N-acetylmuramic acid kinase: N1037_13820.
2) N-Acetylmuramic acid 6-phosphate => N-Acetylmuramate. Reaction R11785. No gene is listed for this step.
3) N-Acetylmuramate => N-Acetylmuramic acid alpha-1-phosphate. N-Acetylmuramate + ATP <=> N-Acetylmuramic acid alpha-1-phosphate + ADP (R11024, EC 2.7.1.221). Catalysed by N-acetylmuramate 1-kinase: N1037_00980.
4) N-Acetylmuramic acid alpha-1-phosphate => UDP-N-acetylmuramate. N-Acetylmuramic acid alpha-1-phosphate + UTP <=> UDP-N-acetylmuramate + Diphosphate (R11025, EC 2.7.7.99). Catalysed by N-acetyl-alpha-D-muramate 1-phosphate uridylyltransferase: N1037_00975.

[Further reactions]
N-Acetyl-D-glucosamine 6-phosphate => D-Glucosamine 6-phosphate. N-Acetyl-D-glucosamine 6-phosphate + H2O <=> D-Glucosamine 6-phosphate + Acetate (R02059, EC 3.5.1.25). Catalysed by N-acetylglucosamine-6-phosphate deacetylase: nagA (N1037_05210).
N-Acetyl-D-glucosamine => N-Acetyl-alpha-D-glucosamine 1-phosphate. N-Acetyl-D-glucosamine + ATP <=> N-Acetyl-alpha-D-glucosamine 1-phosphate + ADP (R08968, EC 2.7.1.162, 2.7.1.-). Catalysed by N-acetylmuramate 1-kinase: N1037_00980.
D-Glucosamine => D-Glucosamine 6-phosphate. ATP + D-Glucosamine <=> ADP + D-Glucosamine 6-phosphate (R01961, EC 2.7.1.8). Catalysed by glucosamine kinase: N1037_05215.
Chitobiose => N-Acetyl-D-glucosamine. Chitobiose + H2O <=> 2 N-Acetyl-D-glucosamine (R00022, EC 3.2.1.52). Catalysed by beta-N-acetylhexosaminidase: nagZ (N1037_13920).
alpha-D-Glucose 6-phosphate <=> beta-D-Fructose 6-phosphate (R02740, EC 5.3.1.9). Catalysed by glucose-6-phosphate isomerase: pgi (N1037_17645).
alpha-D-Glucose 6-phosphate <=> D-Fructose 6-phosphate (R13199, EC 5.3.1.9). Catalysed by glucose-6-phosphate isomerase: pgi.
D-Glucose 1-phosphate <=> CDP-glucose. CTP + D-Glucose 1-phosphate <=> Diphosphate + CDP-glucose (R00956, EC 2.7.7.33). Catalysed by glucose-1-phosphate cytidylyltransferase: rfbF (N1037_18870).
D-Glucose 1-phosphate => dTDP-glucose. dTTP + D-Glucose 1-phosphate <=> Diphosphate + dTDP-glucose (R02328, EC 2.7.7.24). Catalysed by glucose-1-phosphate thymidylyltransferase: rfbA (N1037_21495), rfbA (N1037_21795).
UDP-L-arabinose <=> UDP-L-arabinofuranose (R09009, EC 5.4.99.9). Catalysed by UDP-galactopyranose mutase: glf.
D-Mannose => D-Mannose 6-phosphate. Protein N(pi)-phospho-L-histidine + D-Mannose <=> Protein histidine + D-Mannose 6-phosphate (R02630, EC 2.7.1.191). Catalysed by mannose PTS system EIIA component: N1037_03115.
D-Fructose => D-Fructose 6-phosphate. ATP + D-Fructose <=> ADP + D-Fructose 6-phosphate (R00760, EC 2.7.1.4). Catalysed by fructokinase: N1037_16805.

Name of this pathway: Amino sugar and nucleotide sugar metabolism - Phaeobacter sp. G2
KEGG pathway phae00520
Class: Metabolism > Glycan biosynthesis and metabolism

[Modules complete in this genome]
UDP-Glc biosynthesis, Glc => UDP-Glc (M00549)
UDP-GlcNAc biosynthesis, prokaryotes, Fru-6P => UDP-GlcNAc (M00909)
UDP-MurNAc biosynthesis, Fru-6P => UDP-MurNAc (M00995)
UDP-GlcA/GalA biosynthesis, UDP-Glc => UDP-GlcA => UDP-GalA (M00999)
UDP-Galf biosynthesis, UDP-Glc => UDP-Galf (M01004)
GDP-Man biosynthesis, Fru-6P => GDP-Man (M01000)
